Organism: Vanilla planifolia
Source: MapMan bin assignment (PLAZA 5.0)

Genes assigned to this bin (8):
HPP92_003291, HPP92_006820, HPP92_014267, HPP92_018269, HPP92_020653, HPP92_024477, HPP92_025025, HPP92_025034

MapMan bin: Chromatin organisation > chromatin structure > DNA wrapping > histone (H3)
Identifier: 12.1.1.3
Parent bin: Chromatin organisation > chromatin structure > DNA wrapping
